# Protein modification > lipidation > Cys-linked prenylation

Organism: Spirodela polyrhiza
Source: MapMan bin assignment (PLAZA 5.0)

Protein modification > lipidation > Cys-linked prenylation > type-I protein prenyltransferase heterodimer (2):
Spipo22G0037000, Spipo4G0070300

Protein modification > lipidation > Cys-linked prenylation > farnesyl-L-cysteine lyase (FLCY) (1):
- Spipo4G0098900

Identifier: 18.3.2
Parent bin: Protein modification > lipidation
Child terms with annotated genes: Protein modification > lipidation > Cys-linked prenylation > type-I protein prenyltransferase heterodimer (2); Protein modification > lipidation > Cys-linked prenylation > farnesyl-L-cysteine lyase (FLCY) (1)
